Carbon fixation pathways in prokaryotes - Sphingomonas nostoxanthinifaciens
KEGG pathway snos00720
Organism: Sphingomonas nostoxanthinifaciens (Prokaryotes > Bacteria > Alphaproteobacteria > Sphingomonas)
The steps and any description are KEGG's general ones. This genome's genes are matched to them by orthology.
Only part of this genome's gene assignments is listed here.
Class: Metabolism > Energy metabolism

Carbon fixation is an important pathway for autotrophs living in various environments. Plants and cyanobacteria fix CO2 as organic compounds using solar energy mainly by the reductive pentose phosphate cycle (also called Calvin cycle, Calvin-Benson cycle, or Calvin-Benson-Bassham cycle). There are, at least, five additional carbon fixation pathways known to exist in autotrophic bacteria and archaea, which differ in reducing compounds, energy source, and oxygen sensitivity of enzymes. (i) The reductive citric acid cycle (Arnon-Buchanan cycle) is found in microaerophiles and anaerobes, such as green sulfur bacteria. In one complete turn of this cycle, four molecules of CO2 are fixed by the enzymes that are sensitive to oxygen, resulting in the production of one molecule of oxaloacetate, which is itself an intermediate of the cycle. (ii) The reductive acetyl-CoA pathway (Wood-Ljungdahl pathway) is found in strictly anaerobic bacteria and archaea (Proteobacteria, Planctomycetes, Spirochaetes, and Euryarchaeota), some of which are methane-forming. A bifunctional enzyme, carbon monoxide dehydrogenase/acetyl-CoA synthase, catalyzes the reactions from CO2 to CO and from CO2 to a methyl group, and then to generate acetyl-CoA. (iii) The 3-hydroxypropionate bicycle is found in some green non-sulphur bacteria of the family Chloroflexaceae. In one complete turn of this bicycle, three molecules of bicarbonate are converted into one molecule of pyruvate. In addition, this bicycle provides the secondary benefit of useful intermediates for biosynthesis: acetyl-CoA, glyoxylate, and succinyl-CoA. (iv) The hydroxypropionate-hydroxybutyrate cycle is found in aerobic Crenarchaeota, Acidianus, Metallosphaera, and Sulfolobales. Some of the intermediates and the carboxylation reactions are the same as in the 3-hydroxypropionate bicycle. One complete turn of this cycle generates two molecules of acetyl-CoA, one of which is reutilized in the the cycle and the other is removed for cell material biosynthesis. (v) The dicarboxylate-hydroxybutyrate cycle was named after its intermediates: succinate (a kind of dicarboxylate) and hydroxybutyrate. This cycle has been found only in Ignicoccus hospitals, a strictly anaerobic hyperthermophilic archaea. Recent genome study suggests that this cycle may exist in Desulfurococcales (to which Ignicoccus belongs) and Thermoproteales (a taxon close to the origin of archaea). The first half of the cycle, from acetyl-CoA to succinate-CoA, corresponds to the reductive citric acid cycle and the latter half of the cycle, from succinate-CoA to two molecules of acetyl-CoA, corresponds to the hydroxypropionate-hydroxybutyrate cycle.

## Reductive citrate cycle (Arnon-Buchanan cycle) (module M00173, partly present)
1. Acetyl-CoA => Pyruvate. Reaction R01196 or R10866.
2. Pyruvate => Phosphoenolpyruvate. ATP + Pyruvate + Orthophosphate <=> AMP + Phosphoenolpyruvate + Diphosphate (R00206, EC 2.7.9.1). Catalysed by pyruvate, orthophosphate dikinase: ppdK (K8P63_01770).
3. Phosphoenolpyruvate => Oxaloacetate. Orthophosphate + Oxaloacetate <=> H2O + Phosphoenolpyruvate + CO2 (R00345, EC 4.1.1.31). Catalysed by phosphoenolpyruvate carboxylase: ppc (K8P63_01000).
4. Oxaloacetate => (S)-Malate. (S)-Malate + NAD+ <=> Oxaloacetate + NADH + H+ (R00342, EC 1.1.1.37). Catalysed by malate dehydrogenase: mdh (K8P63_07645).
5. (S)-Malate <=> Fumarate. (S)-Malate <=> Fumarate + H2O (R01082, EC 4.2.1.2). Catalysed by fumarate hydratase, class I: K8P63_04200; fumarate hydratase, class II: fumC (K8P63_01670).
6. Fumarate <=> Succinate. Quinone + Succinate <=> Hydroquinone + Fumarate (R02164, EC 1.3.5.1). Catalysed by succinate dehydrogenase flavoprotein subunit: sdhA (K8P63_07610); succinate dehydrogenase iron-sulfur subunit: K8P63_07620; succinate dehydrogenase cytochrome b subunit: sdhC (K8P63_07600); succinate dehydrogenase membrane anchor subunit: sdhD (K8P63_07605).
7. Succinate => Succinyl-CoA. ATP + Succinate + CoA <=> ADP + Orthophosphate + Succinyl-CoA (R00405, EC 6.2.1.5). Catalysed by succinyl-CoA synthetase alpha subunit: sucD (K8P63_07655); succinyl-CoA synthetase beta subunit: sucC (K8P63_13295).
8. Succinyl-CoA => 2-Oxoglutarate. Reaction R01197.
9. 2-Oxoglutarate => Isocitrate. Reaction R00267.
10. Isocitrate => cis-Aconitate. Isocitrate <=> cis-Aconitate + H2O (R01900, EC 4.2.1.3). Catalysed by aconitate hydratase A / 2-methylisocitrate dehydratase: acnA (K8P63_00185).
11. cis-Aconitate => Citrate. Citrate <=> cis-Aconitate + H2O (R01325, EC 4.2.1.3). Catalysed by aconitate hydratase A / 2-methylisocitrate dehydratase: acnA.
12. Citrate => (3S)-Citryl-CoA. Reaction R01322.
13. (3S)-Citryl-CoA => Oxaloacetate + Acetyl-CoA. Reaction R00354.

## Further reactions
  Acetyl-CoA => Malonyl-CoA. ATP + Acetyl-CoA + HCO3- <=> ADP + Orthophosphate + Malonyl-CoA (R00742, EC 6.4.1.2). Catalysed by acetyl-CoA carboxylase, biotin carboxylase subunit: accC (K8P63_02460); acetyl-CoA carboxylase carboxyl transferase subunit alpha: K8P63_11255; acetyl-CoA carboxylase carboxyl transferase subunit beta: accD (K8P63_16280); acetyl-CoA carboxylase biotin carboxyl carrier protein: accB (K8P63_02465).
  Acetoacetyl-CoA => Acetyl-CoA. 2 Acetyl-CoA <=> CoA + Acetoacetyl-CoA (R00238, EC 2.3.1.9). Catalysed by acetyl-CoA C-acetyltransferase: K8P63_13605, K8P63_15680.
  10-Formyltetrahydrofolate => 5,10-Methenyltetrahydrofolate. 5,10-Methenyltetrahydrofolate + H2O <=> 10-Formyltetrahydrofolate + H+ (R01655, EC 3.5.4.9). Catalysed by methylenetetrahydrofolate dehydrogenase (NADP+) / methenyltetrahydrofolate cyclohydrolase: folD (K8P63_19690).
  5,10-Methenyltetrahydrofolate => 5,10-Methylenetetrahydrofolate. 5,10-Methylenetetrahydrofolate + NADP+ <=> 5,10-Methenyltetrahydrofolate + NADPH (R01220, EC 1.5.1.5). Catalysed by methylenetetrahydrofolate dehydrogenase (NADP+) / methenyltetrahydrofolate cyclohydrolase: folD.
  5,10-Methylenetetrahydrofolate => 5-Methyltetrahydrofolate. 5-Methyltetrahydrofolate + NAD+ <=> 5,10-Methylenetetrahydrofolate + NADH + H+ (R07168, EC 1.5.1.54). Catalysed by methylenetetrahydrofolate reductase (NADH): metF (K8P63_10095).
  Acetyl phosphate <=> Acetate. ATP + Acetate <=> ADP + Acetyl phosphate (R00315, EC 2.7.2.1). Catalysed by acetate kinase: K8P63_11730.
  Acetate => Acetyl-CoA. ATP + Acetate + CoA <=> AMP + Diphosphate + Acetyl-CoA (R00235, EC 6.2.1.1). Catalysed by acetyl-CoA synthetase: acs (K8P63_01710).
